UDP-N-acetyl-alpha-D-glucosamine biosynthesis in Striga asiatica

Class: Nucleotide-sugar biosynthesis. Proteins placed by automatic annotation (unreviewed entries).

Sub-pathway: N-acetyl-alpha-D-glucosamine 1-phosphate from alpha-D-glucosamine 6-phosphate (route I)
Step 1 of 2: glucosamine-phosphate N-acetyltransferase (EC 2.3.1.4). Genes: STAS_31797 (A0A5A7R9T1)
  D-glucosamine 6-phosphate + acetyl-CoA = N-acetyl-D-glucosamine 6-phosphate + CoA + H(+) [RHEA:10292]
Step 2 of 2: phosphoacetylglucosamine mutase (EC 5.4.2.3). Genes: STAS_09515 (A0A5A7PL88)
  N-acetyl-alpha-D-glucosamine 1-phosphate = N-acetyl-D-glucosamine 6-phosphate [RHEA:23804]
